Arginine and proline metabolism in Xuhuaishuia manganoxidans DY6 4
Subsystem of EMBL GEMs Xuhuaishuia manganoxidans DY6 4, a genome-scale metabolic model of Xuhuaishuia manganoxidans DY6 4. It holds 33 reactions and 30 genes.
The model file names no subsystems; reactions are grouped by the subsystem or pathway that their identifiers have in BiGG, VMH, KEGG or MetaCyc, so a group may be only a fragment of its pathway.

reaction | equation | compartment | EC | gene rule | PMID
Acetylornithine deacetylase | N2-Acetyl-L-ornithine + H2O → Acetate + Ornithine | cytosol | 3.5.1.16 | WP_076979125.1 | -
Ornithine carbamoyltransferase | Carbamoyl phosphate + Ornithine ⇌ L-Citrulline + H+ + Phosphate | cytosol | 2.1.3.3 | WP_076980434.1 | -
Argininosuccinate synthase | L-Aspartate + ATP + L-Citrulline → AMP + N(omega)-(L-Arginino)succinate + H+ + Diphosphate | cytosol | 6.3.4.5 | WP_076979861.1 | -
Argininosuccinate lyase | N(omega)-(L-Arginino)succinate ⇌ L-Arginine + Fumarate | cytosol | 4.3.2.1 | WP_076979572.1 | -
Ornithine cyclodeaminase | Ornithine → Ammonium + L-Proline | cytosol | 4.3.1.12 | WP_076979438.1 or WP_076979486.1 or WP_076979521.1 | -
Proline dehydrogenase | FAD + L-Proline → 1-Pyrroline-5-carboxylate + FADH2 + H+ | cytosol | 1.5.99.8 | WP_083707835.1 | -
1-pyrroline-5-carboxylate dehydrogenase | 1-Pyrroline-5-carboxylate + 2 H2O + NAD+ → L-Glutamate + H+ + NADH | cytosol | 1.5.1.12 | WP_083707835.1 | -
N-acetylglutamate synthase | Acetyl-CoA + L-Glutamate → N-Acetyl-L-glutamate + CoA + H+ | cytosol | 2.3.1.1 | WP_083707916.1 | -
Acetylglutamate kinase | N-Acetyl-L-glutamate + ATP → N-Acetyl-L-glutamyl 5-phosphate + ADP | cytosol | 2.7.2.8 | WP_083707923.1 | -
N-acetyl-g-glutamyl-phosphate reductase | N-Acetyl-L-glutamate 5-semialdehyde + NADP+ + Phosphate ⇌ N-Acetyl-L-glutamyl 5-phosphate + H+ + NADPH | cytosol | 1.2.1.38 | - | -
Acetylornithine transaminase | N2-Acetyl-L-ornithine + 2-Oxoglutarate ⇌ N-Acetyl-L-glutamate 5-semialdehyde + L-Glutamate | cytosol | 2.6.1.11 | WP_076980433.1 | -
N-acetylornithine deacetylase | N-Acetyl-L-glutamate 5-semialdehyde + H2O → Acetate + L-Glutamate 5-semialdehyde | cytosol | - | WP_076979125.1 | -
L-glutamate 5-semialdehyde dehydratase (spontaneous) | L-Glutamate 5-semialdehyde → 1-Pyrroline-5-carboxylate + H+ + H2O | cytosol | - | none (spontaneous) | -
Pyrroline-5-carboxylate reductase | 1-Pyrroline-5-carboxylate + 2 H+ + NADPH → NADP+ + L-Proline | cytosol | 1.5.1.2 | WP_076980409.1 | -
Glutamate 5-kinase | ATP + L-Glutamate → ADP + L-Glutamate 5-phosphate | cytosol | 2.7.2.11 | WP_076978568.1 | -
Glutamate-5-semialdehyde dehydrogenase | L-Glutamate 5-phosphate + H+ + NADPH → L-Glutamate 5-semialdehyde + NADP+ + Phosphate | cytosol | 1.2.1.41 | WP_076980912.1 | -
2-keto-4-methylthiobutyrate transamination | L-Glutamate + 2-keto-4-methylthiobutyrate → 2-Oxoglutarate + L-Methionine | cytosol | 2.6.1.5, 2.6.1.57 | WP_076978554.1 or WP_076980064.1 | -
4-aminobutyrate transaminase | 4-Aminobutanoate + 2-Oxoglutarate → L-Glutamate + Succinic semialdehyde | cytosol | 2.6.1.19 | - | -
Succinate-semialdehyde dehydrogenase (NAD) | H2O + NAD+ + Succinic semialdehyde → 2 H+ + NADH + Succinate | cytosol | 1.2.1.24 | WP_076979616.1 or WP_083707879.1 | -
Succinate-semialdehyde dehydrogenase (NADP) | H2O + NADP+ + Succinic semialdehyde → 2 H+ + NADPH + Succinate | cytosol | 1.2.1.79 | WP_076979616.1 or WP_076979741.1 | -
Ornithine transaminase | 2-Oxoglutarate + Ornithine → L-Glutamate + L-Glutamate 5-semialdehyde | cytosol | 2.6.1.13 | WP_076980433.1 | -
Putrescine Transaminase | 2-Oxoglutarate + Putrescine → 4-Aminobutanal + L-Glutamate | cytosol | 2.6.1.82 | - | -
Aminobutyraldehyde dehydrogenase | 4-Aminobutanal + H2O + NAD+ → 4-Aminobutanoate + 2 H+ + NADH | cytosol | 1.2.1.3 | WP_076979612.1 | -
Ornithine Decarboxylase | H+ + Ornithine → CO2 + Putrescine | cytosol | 4.1.1.17 | WP_076978947.1 | -
Spermidine synthase | S-Adenosylmethioninamine + Putrescine → 5-Methylthioadenosine + H+ + Spermidine | cytosol | 2.5.1.16 | WP_076978577.1 | -
5  methylthioadenosine phosphorylase | 5-Methylthioadenosine + Phosphate → Adenine + 5-Methylthio-5-deoxy-D-ribose 1-phosphate | cytosol | 2.4.2.28 | WP_076979378.1 | -
5-methylthioribose-1-phosphate isomerase | 5-Methylthio-5-deoxy-D-ribose 1-phosphate ⇌ 5-Methylthio-5-deoxy-D-ribulose 1-phosphate | cytosol | 5.3.1.23 | - | -
5-Methylthio-5-deoxy-D-ribulose 1-phosphate dehydratase | 5-Methylthio-5-deoxy-D-ribulose 1-phosphate → H2O + 2,3-diketo-5-methylthio-1-phosphopentane | cytosol | 4.2.1.109 | - | -
2,3-diketo-5-methylthio-1-phosphopentane degradation reaction | H2O + O2 + 2,3-diketo-5-methylthio-1-phosphopentane → Formate + 2 H+ + Phosphate + 2-keto-4-methylthiobutyrate | cytosol | - | - | -
Adenosylmethionine decarboxylase | S-Adenosyl-L-methionine + H+ → S-Adenosylmethioninamine + CO2 | cytosol | 4.1.1.50 | WP_076978578.1 | -
Agmatinase | Agmatine + H2O → Putrescine + Urea | cytosol | 3.5.3.11 | WP_076980766.1 | -
Aminopeptidase (pro-gly) | H2O + L-Prolinylglycine → Glycine + L-Proline | cytosol | - | WP_076979989.1 or WP_076980597.1 or WP_076980773.1 | -
Carbamoyl-phosphate synthase (glutamine-hydrolysing) | 2 ATP + L-Glutamine + H2O + Bicarbonate → 2 ADP + Carbamoyl phosphate + L-Glutamate + 2 H+ + Phosphate | cytosol | 6.3.5.5 | WP_076979309.1 or WP_076981151.1 or (WP_076979309.1 and WP_076981151.1) | -

Genes: WP_076979612.1, WP_083707923.1, WP_083707916.1, WP_076979125.1, WP_076980433.1, WP_076978578.1, WP_076980766.1, WP_076979989.1, WP_076980597.1, WP_076980773.1, WP_076979572.1, WP_076979861.1, WP_076979309.1, WP_076981151.1, WP_076980912.1, WP_076978568.1, WP_076979378.1, WP_076980434.1, WP_076979438.1, WP_076979486.1, WP_076979521.1, WP_076978947.1, WP_083707835.1, WP_076980409.1, WP_076978577.1, WP_076979616.1, WP_083707879.1, WP_076979741.1, WP_076978554.1, WP_076980064.1